EMBL GEMs Streptomyces leeuwenhoekii C34 DSM 42122 NRRL B 24963: Alanine and Aspartate Metabolism
Organism: Streptomyces leeuwenhoekii C34 DSM 42122 NRRL B 24963
7 reactions and 14 genes.
The model file names no subsystems; reactions are grouped by the subsystem or pathway that their identifiers have in BiGG, VMH, KEGG or MetaCyc, so a group may be only a fragment of its pathway.

1. Alanine racemase (ALAR), EC 5.1.1.1
   L-Alanine ⇌ D-Alanine  (cytosol)
   Genes: WP_047121822.1

2. L-alanine transaminase (ALATA_L), EC 2.6.1.2
   2-Oxoglutarate + L-Alanine ⇌ L-Glutamate + Pyruvate  (cytosol)
   Genes: WP_029385257.1 or WP_029385821.1 or WP_047122643.1

3. Aspartate transaminase (ASPTA), EC 2.6.1.1
   2-Oxoglutarate + L-Aspartate ⇌ L-Glutamate + Oxaloacetate  (cytosol)
   Genes: WP_029381861.1 or WP_029385540.1 or WP_029385821.1 or WP_029386973.1 or WP_047121599.1 or WP_047121806.1

4. E L-alanine-alpha-keto acid aminotransferase (ASPTA6), EC 2.6.1.12
   L-Alanine + Oxaloacetate ⇌ L-Aspartate + Pyruvate  (cytosol)
   Genes: WP_029381861.1

5. Asparagine synthase (glutamine-hydrolysing) (ASNS1), EC 6.3.5.4
   L-Aspartate + ATP + L-Glutamine + H2O → AMP + L-Asparagine + L-Glutamate + H+ + Diphosphate  (cytosol)
   Genes: WP_029386245.1 or WP_029387553.1 or WP_047122204.1

6. L-aspartate oxidase (ASPO1), EC 1.4.3.2
   L-Aspartate + H2O + O2 → Hydrogen peroxide + Ammonium + Oxaloacetate  (cytosol)
   Genes: WP_029386718.1

7. L-aspartase (ASPT), EC 4.3.1.1
   L-Aspartate → Fumarate + Ammonium  (cytosol)
   Genes: WP_047122218.1